# Monobactam biosynthesis - Flavobacterium magnum
KEGG pathway fmg00261
Organism: Flavobacterium magnum (Prokaryotes > Bacteria > Bacteroidota > Flavobacterium)
The steps and any description are KEGG's general ones. This genome's genes are matched to them by orthology.
Only part of this genome's gene assignments is listed here.
Class: Metabolism > Biosynthesis of other secondary metabolites

[Reactions]
* L-Aspartate => 4-Phospho-L-aspartate. ATP + L-Aspartate <=> ADP + 4-Phospho-L-aspartate (R00480, EC 2.7.2.4). Catalysed by aspartate kinase: HYN48_02705; bifunctional aspartokinase / homoserine dehydrogenase 1: HYN48_08830.
* (2S,4S)-4-Hydroxy-2,3,4,5-tetrahydrodipicolinate => 2,3,4,5-Tetrahydrodipicolinate. 2,3,4,5-Tetrahydrodipicolinate + NAD+ + H2O <=> (2S,4S)-4-Hydroxy-2,3,4,5-tetrahydrodipicolinate + NADH + H+ (R04198, EC 1.17.1.8). Catalysed by 4-hydroxy-tetrahydrodipicolinate reductase: dapB (HYN48_07645).
* (2S,4S)-4-Hydroxy-2,3,4,5-tetrahydrodipicolinate => 2,3,4,5-Tetrahydrodipicolinate. 2,3,4,5-Tetrahydrodipicolinate + NADP+ + H2O <=> (2S,4S)-4-Hydroxy-2,3,4,5-tetrahydrodipicolinate + NADPH + H+ (R04199, EC 1.17.1.8). Catalysed by 4-hydroxy-tetrahydrodipicolinate reductase: dapB.

[Other genes on the map]
* HYN48_04055: aspartate-semialdehyde dehydrogenase [K00133; EC 1.2.1.11]
